Peroxisome - Poeciliopsis prolifica (blackstripe livebearer)
KEGG pathway pprl04146
Organism: Poeciliopsis prolifica (blackstripe livebearer) (Eukaryotes > Animals > Fishes > other Teleostei)
Genes are placed on KEGG's reference pathway by orthology. The organism may not use every step.
Class: Cellular Processes > Transport and catabolism

Interactions and regulation (reference wiring, genes placed by orthology):
- pex7 is linked to pex5/pex5la/129356723 [PEX5] (relation type not given).
- pex5/pex5la/129356723 [PEX5] is linked to pex14 (relation type not given).
- pex13 is linked to pex14 (relation type not given).

Genes:
- idh2 (129358306): isocitrate dehydrogenase [K00031; EC 1.1.1.42]
- 129369601: isocitrate dehydrogenase [K00031; EC 1.1.1.42]
- idh1 (129379161): isocitrate dehydrogenase [K00031; EC 1.1.1.42]
- 129354677: LOW QUALITY PROTEIN: xanthine dehydrogenase/oxidase-like [K00106; EC 1.17.1.4, 1.17.3.2]
- 129354844: LOW QUALITY PROTEIN: xanthine dehydrogenase/oxidase-like [K00106; EC 1.17.1.4, 1.17.3.2]
- acox3 (129378153): acyl-CoA oxidase [K00232; EC 1.3.3.6]
- ddo (129365246): D-aspartate oxidase [K00272; EC 1.4.3.1]
- 129372024: D-amino-acid oxidase [K00273; EC 1.4.3.3]
- pipox (129369813): sarcosine oxidase / L-pipecolate oxidase [K00306; EC 1.5.3.1, 1.5.3.7]
- phyh (129376130): phytanoyl-CoA hydroxylase [K00477; EC 1.14.11.18]
- cratb (129354188): carnitine O-acetyltransferase [K00624; EC 2.3.1.7]
- 129372961: carnitine O-acetyltransferase [K00624; EC 2.3.1.7]
- gnpat2 (129369257): glyceronephosphate O-acyltransferase [K00649; EC 2.3.1.42]
- gnpat (129375262): glyceronephosphate O-acyltransferase [K00649; EC 2.3.1.42]
- 129353154: LOW QUALITY PROTEIN: bile acid-CoA:amino acid N-acyltransferase-like [K00659; EC 2.3.1.65, 3.1.2.27, 3.1.2.2]
- agps (129361312): alkyldihydroxyacetonephosphate synthase [K00803; EC 2.5.1.26]
- agxtb (129361665): alanine-glyoxylate transaminase / serine-glyoxylate transaminase / serine-pyruvate transaminase [K00830; EC 2.6.1.44, 2.6.1.45, 2.6.1.51]
- agxta (129379919): alanine-glyoxylate transaminase / serine-glyoxylate transaminase / serine-pyruvate transaminase [K00830; EC 2.6.1.44, 2.6.1.45, 2.6.1.51]
- mvk (129372056): mevalonate kinase [K00869; EC 2.7.1.36]
- mlycd (129366300): malonyl-CoA decarboxylase [K01578; EC 4.1.1.9]
- hmgcll1 (129360081): hydroxymethylglutaryl-CoA lyase [K01640; EC 4.1.3.4]
- hmgcl (129365153): hydroxymethylglutaryl-CoA lyase [K01640; EC 4.1.3.4]
- amacr (129374226): alpha-methylacyl-CoA racemase [K01796; EC 5.1.99.4]
- acsl3a (129359385): long-chain-fatty-acid--CoA ligase 3a [K01897; EC 6.2.1.3]
- acsl3b (129362151): long-chain-fatty-acid--CoA ligase 3b [K01897; EC 6.2.1.3]
- acsl4a (129362628): long-chain-fatty-acid--CoA ligase 4 [K01897; EC 6.2.1.3]
- 129362954: long-chain-fatty-acid--CoA ligase 1-like isoform X1 [K01897; EC 6.2.1.3]
- acsl1a (129367016): long-chain-fatty-acid--CoA ligase 1a isoform X1 [K01897; EC 6.2.1.3]
- acsl5 (129368059): long-chain-fatty-acid--CoA ligase 5 [K01897; EC 6.2.1.3]
- acsl2 (129371959): long-chain-fatty-acid--CoA ligase 1 [K01897; EC 6.2.1.3]
- acsl6 (129373452): long-chain-fatty-acid--CoA ligase 6 isoform X1 [K01897; EC 6.2.1.3]
- nudt13 (129352278): NAD+ diphosphatase [K03426; EC 3.6.1.22]
- nudt12 (129366094): NAD+ diphosphatase [K03426; EC 3.6.1.22]
- cat (129366756): catalase [K03781; EC 1.11.1.6]
- sod2 (129352459): superoxide dismutase, Fe-Mn family [K04564; EC 1.15.1.1]
- 129358091: superoxide dismutase [Cu-Zn]-like [K04565; EC 1.15.1.1]
- abcd1 (129352925): LOW QUALITY PROTEIN: ATP-binding cassette sub-family D member 1 [K05675; EC 7.6.2.4]
- 129376078: ATP-binding cassette sub-family D member 2-like [K05676; EC 7.6.2.4]
- abcd3a (129353410): ATP-binding cassette sub-family D member 3a [K05677; EC 7.6.2.4]
- abcd4 (129351224): ATP-binding cassette sub-family D member 4 isoform X1 [K05678; EC 7.6.2.8]
- crot (129371175): carnitine O-octanoyltransferase [K05940; EC 2.3.1.137]
- pex2 (129364542): peroxin-2 [K06664; EC 2.3.2.27, 2.3.2.36]
- 129357055: acetyl-CoA acyltransferase 1 [K07513; EC 2.3.1.16]
- ehhadh (129361486): enoyl-CoA hydratase / 3-hydroxyacyl-CoA dehydrogenase / 3,2-trans-enoyl-CoA isomerase [K07514; EC 4.2.1.17, 1.1.1.35, 5.3.3.8]
- pecr (129361928): peroxisomal trans-2-enoyl-CoA reductase [K07753; EC 1.3.1.38]
- 129357647: LOW QUALITY PROTEIN: bifunctional epoxide hydrolase 2-like [K08726; EC 3.3.2.10, 3.1.3.76]
- zgc:101540 (129359330): hsFATP2a_ACSVL_like domain-containing protein [K08746; EC 6.2.1.-, 6.2.1.3]
- zgc:158482 (129369440): long-chain fatty acid transport protein 2 isoform X1 [K08746; EC 6.2.1.-, 6.2.1.3]
- 129369442: long-chain fatty acid transport protein 2-like [K08746; EC 6.2.1.-, 6.2.1.3]
- scp2a (129362003): sterol carrier protein 2 [K08764; EC 2.3.1.176]
- dhrs4 (129379398): dehydrogenase/reductase SDR family member 4 [K11147; EC 1.1.-.-]
- prdx5 (129368641): peroxiredoxin 5 [K11187; EC 1.11.1.24]
- hao2 (129360908): (S)-2-hydroxy-acid oxidase [K11517; EC 1.1.3.15]
- hao1 (129363326): (S)-2-hydroxy-acid oxidase [K11517; EC 1.1.3.15]
- acot8 (129352408): acyl-CoA thioesterase 8 [K11992; EC 3.1.2.27]
- hacl1 (129371152): 2-hydroxyacyl-CoA lyase [K12261; EC 4.1.2.63]
- hsd17b4 (129366116): (3R)-3-hydroxyacyl-CoA dehydrogenase / 3a,7a,12a-trihydroxy-5b-cholest-24-enoyl-CoA hydratase / enoyl-CoA hydratase 2 [K12405; EC 1.1.1.-, 4.2.1.107, 4.2.1.119]
- ech1 (129359027): Delta3,5-Delta2,4-dienoyl-CoA isomerase [K12663; EC 5.3.3.21]
- decr2 (129377621): 2,4-dienoyl-CoA reductase [(3E)-enoyl-CoA-producing], peroxisomal [K13237; EC 1.3.1.124]
- eci2 (129356764): Delta3-Delta2-enoyl-CoA isomerase [K13239; EC 5.3.3.8]
- 129355855: phosphomevalonate kinase-like [K13273; EC 2.7.4.2]
- prdx1 (129362010): peroxiredoxin-1 [K13279; EC 1.11.1.24]
- prdx2 (129366968): peroxiredoxin-2 [K13279; EC 1.11.1.24]
- gstk1 (129371232): glutathione S-transferase kappa 1 [K13299; EC 2.5.1.18]
- pex3 (129353620): peroxin-3 [K13336]
- pex19 (129378101): peroxin-19 [K13337]
- pex1 (129375100): peroxin-1 [K13338; EC 3.6.4.-]
- pex26 (129351543): peroxin-26 [K13340]
- pex7 (129353623): peroxin-7 [K13341]
- 129356723: peroxin-5 [K13342]
- pex5 (129371323): peroxin-5 [K13342]
- pex5la (129375454): peroxin-5 [K13342]
- pex14 (129372383): peroxin-14 [K13343]
- pex13 (129359522): peroxin-13 [K13344]
- pex12 (129354939): peroxin-12 [K13345]
- pex10 (129371862): peroxin-10 [K13346; EC 2.3.2.27]
- pxmp2 (129372000): peroxisomal membrane protein 2 [K13347]
- mpv17 (129375424): protein Mpv17 [K13348]
- mpv17l2 (129377180): protein Mpv17 [K13348]
- si:ch211-120k19.1 (129371126): Mpv17-like protein [K13349]
- mpv17l (129373751): Mpv17-like protein [K13349]
- pxmp4 (129358195): peroxisomal membrane protein 4 [K13350]
- pex11a (129354848): peroxisomal membrane protein 11A [K13351]
- pex11b (129352819): peroxisomal membrane protein 11B [K13352]
- pex11g (129374570): peroxisomal membrane protein 11C [K13353]
- slc25a17 (129363104): peroxisomal membrane protein PMP34 [K13354]
- slc25a17l (129363314): peroxisomal membrane protein PMP34 [K13354]
- nudt19 (129364217): acyl-coenzyme A diphosphatase NUDT19, mitochondrial [K13355; EC 3.6.1.77]
- si:dkey-97m3.1 (129351520): alcohol-forming fatty acyl-CoA reductase [K13356; EC 1.2.1.84]
- far1 (129360511): alcohol-forming fatty acyl-CoA reductase [K13356; EC 1.2.1.84]
- nudt7 (129359759): peroxisomal coenzyme A diphosphatase NUDT7 [K17879; EC 3.6.1.77]
